A KEGG organism pathway
Organism: Streptococcus equinus (Prokaryotes > Bacteria > Bacilli > Streptococcus)
The steps and any description are KEGG's general ones. This genome's genes are matched to them by orthology.
Only part of this genome's gene assignments is listed here.

Reactions:
Benzoyl phosphate => Benzoate. Benzoyl phosphate + H2O <=> Benzoate + Orthophosphate (R01421, EC 3.6.1.7). Catalysed by acylphosphatase: A6J79_04205.
Benzamide => Benzoate. Benzamide + H2O <=> Benzoate + Ammonia (R05590, EC 3.5.1.4). Catalysed by amidase: A6J79_08240.

The pathway described above: Aminobenzoate degradation - Streptococcus equinus
KEGG pathway seqi00627
Class: Metabolism > Xenobiotics biodegradation and metabolism
